Organism: Paraflavitalea soli. Proteins placed by automatic annotation (unreviewed entries).

Sub-pathway: glycine from L-serine
Step 1 of 1: glycine hydroxymethyltransferase (EC 2.1.2.1). Genes: glyA (D3H65_28750, A0A3B7MXC7)
  (6R)-5,10-methylene-5,6,7,8-tetrahydrofolate + glycine + H2O = (6S)-5,6,7,8-tetrahydrofolate + L-serine [RHEA:15481]

Pathway: glycine biosynthesis (amino-acid biosynthesis) in Paraflavitalea soli.
